CDP-diacylglycerol biosynthesis in Prosthecochloris marina

Class: Phospholipid metabolism. Proteins placed by automatic annotation (unreviewed entries).

Sub-pathway: CDP-diacylglycerol from sn-glycerol 3-phosphate
Step 3 of 3: phosphatidate cytidylyltransferase (EC 2.7.7.41). Genes: CR164_04840 (A0A317T9V9)
  a 1,2-diacyl-sn-glycero-3-phosphate + CTP + H(+) = a CDP-1,2-diacyl-sn-glycerol + diphosphate [RHEA:16229]
